BH4-deficient hyperphenylalaninemia D
Mus musculus, Rat Genome Database disease ontology annotations

A tetrahydrobiopterin (BH4)-deficient hyperphenylalaninemia that is characterized by mild transient hyperphenylalaninemia often detected by newborn screening and that has material basis in homozygous or compound heterozygous mutation in the PCBD gene, which encodes an enzyme involved in the salvage pathway for BH4, on chromosome 10q22.

Identifier: DOID:0081131
Synonyms: CADH deficiency; HPABH4D; HYPERPHENYLALANINEMIA, TETRAHYDROBIOPTERIN-DEFICIENT, DUE TO PTERIN-4-ALPHA-CARBINOLAMINE DEHYDRATASE DEFICIENCY; Hyperphenylalaninemia with Primapterinuria; PCBD DEFICIENCY; pterin-4 alpha-carbinolamine dehydratase 1 deficiency
Parent terms: is a autosomal recessive disease; is a tetrahydrobiopterin (BH4)-deficient hyperphenylalaninemia; is a phenylketonuria
Evidence codes: ISO sequence orthology

Genes annotated directly (1):
- Pcbd1 (pterin 4 alpha carbinolamine dehydratase/dimerization cofactor of hepatocyte nuclear factor 1 alpha (TCF1) 1): ISO from OMIM; ISO from ClinVar PMID:24204001
